Organism: Lacibacter sediminis. Proteins placed by automatic annotation (unreviewed entries).

Sub-pathway: glutaryl-CoA from L-lysine
Step 6 of 6: dihydrolipoyllysine-residue succinyltransferase (EC 2.3.1.61). Genes: odhB (H4075_14835, A0A7G5XCZ6)
  N(6)-[(R)-dihydrolipoyl]-L-lysyl-[protein] + succinyl-CoA = N(6)-[(R)-S(8)-succinyldihydrolipoyl]-L-lysyl-[protein] + CoA [RHEA:15213]

Pathway: L-lysine degradation via saccharopine pathway (amino-acid degradation) in Lacibacter sediminis.
